A KEGG organism pathway
Organism: Clavibacter zhangzhiyongii (Prokaryotes > Bacteria > Actinomycetota > Clavibacter)
Derived from the reference map by orthology, which does not show that the pathway is active here.

Reaction sequence 1
(1) Pyruvate + Thiamin diphosphate => 2-(alpha-Hydroxyethyl)thiamine diphosphate. Pyruvate + Thiamin diphosphate <=> 2-(alpha-Hydroxyethyl)thiamine diphosphate + CO2 (R00014, EC 1.2.4.1). Catalysed by pyruvate dehydrogenase E1 component: aceE (H9X71_07855).
(2) 2-(alpha-Hydroxyethyl)thiamine diphosphate + Enzyme N6-(lipoyl)lysine <=> [Dihydrolipoyllysine-residue acetyltransferase] S-acetyldihydrolipoyllysine + Thiamin diphosphate (R03270, EC 1.2.4.1). Catalysed by pyruvate dehydrogenase E1 component: aceE.
(3) [Dihydrolipoyllysine-residue acetyltransferase] S-acetyldihydrolipoyllysine => Acetyl-CoA + Enzyme N6-(dihydrolipoyl)lysine. Acetyl-CoA + Enzyme N6-(dihydrolipoyl)lysine <=> CoA + [Dihydrolipoyllysine-residue acetyltransferase] S-acetyldihydrolipoyllysine (R02569, EC 2.3.1.12). Catalysed by pyruvate dehydrogenase E2 component (dihydrolipoyllysine-residue acetyltransferase): sucB (H9X71_07965).
  Alternative to steps 1-3: Pyruvate => Acetyl-CoA. Pyruvate + CoA + NAD+ <=> Acetyl-CoA + CO2 + NADH + H+ (R00209, EC 1.2.1.104). Catalysed by pyruvate dehydrogenase E1 component: aceE; dihydrolipoyl dehydrogenase: lpdA (H9X71_07970); pyruvate dehydrogenase E2 component (dihydrolipoyllysine-residue acetyltransferase): sucB.
(4) Enzyme N6-(dihydrolipoyl)lysine <=> Enzyme N6-(lipoyl)lysine. Enzyme N6-(dihydrolipoyl)lysine + NAD+ <=> Enzyme N6-(lipoyl)lysine + NADH + H+ (R07618, EC 1.8.1.4). Catalysed by dihydrolipoyl dehydrogenase: lpdA.

Reaction sequence 2
(1) Octanoyl-[acp] => [Lipoyl-carrier protein E2]-N6-octanoyl-L-lysine. Octanoyl-[acp] + Lipoyl-carrier protein E2 <=> [Lipoyl-carrier protein E2]-N6-octanoyl-L-lysine + Acyl-carrier protein (R12427, EC 2.3.1.181). Catalysed by lipoyl(octanoyl) transferase: lipB (H9X71_05680).
(2) [Lipoyl-carrier protein E2]-N6-octanoyl-L-lysine => Enzyme N6-(dihydrolipoyl)lysine. [Lipoyl-carrier protein E2]-N6-octanoyl-L-lysine + [Fe-S] cluster scaffold protein carrying a [4Fe-4S]2+ cluster + 2 S-Adenosyl-L-methionine + 2 Reduced [2Fe-2S] ferredoxin + 8 H+ <=> Enzyme N6-(dihydrolipoyl)lysine + [Fe-S] cluster scaffold protein + 2 Hydrogen sulfide + 4 Fe2+ + 2 L-Methionine + 2 5'-Deoxyadenosine + 2 Oxidized [2Fe-2S] ferredoxin (R12423, EC 2.8.1.8). Catalysed by lipoyl synthase: lipA (H9X71_05675).
(3) From the substrate of step 1: Octanoyl-[acp] => [Glycine cleavage system H]-N6-octanoyl-L-lysine. Octanoyl-[acp] + Glycine cleavage system H <=> [Glycine cleavage system H]-N6-octanoyl-L-lysine + Acyl-carrier protein (R12428, EC 2.3.1.181). Catalysed by lipoyl(octanoyl) transferase: lipB.
(4) [Glycine cleavage system H]-N6-octanoyl-L-lysine => Dihydrolipoylprotein. [Glycine cleavage system H]-N6-octanoyl-L-lysine + [Fe-S] cluster scaffold protein carrying a [4Fe-4S]2+ cluster + 2 S-Adenosyl-L-methionine + 2 Reduced [2Fe-2S] ferredoxin + 8 H+ <=> Dihydrolipoylprotein + [Fe-S] cluster scaffold protein + 2 Hydrogen sulfide + 4 Fe2+ + 2 L-Methionine + 2 5'-Deoxyadenosine + 2 Oxidized [2Fe-2S] ferredoxin (R12424, EC 2.8.1.8). Catalysed by lipoyl synthase: lipA.

Reaction sequence 3
(1) Glycine + Lipoylprotein <=> [Protein]-S8-aminomethyldihydrolipoyllysine + CO2 (R03425, EC 1.4.4.2). Catalysed by glycine cleavage system P protein (glycine dehydrogenase): gcvP (H9X71_11090).
(2) [Protein]-S8-aminomethyldihydrolipoyllysine + Tetrahydrofolate <=> Dihydrolipoylprotein + 5,10-Methylenetetrahydrofolate + Ammonia (R04125, EC 2.1.2.10). Catalysed by glycine cleavage system T protein (aminomethyltransferase): gcvT (H9X71_11100).
(3) Dihydrolipoylprotein <=> Lipoylprotein. Dihydrolipoylprotein + NAD+ <=> Lipoylprotein + NADH + H+ (R03815, EC 1.8.1.4). Catalysed by dihydrolipoyl dehydrogenase: lpdA.
(4) From the substrate of step 2: Glycine + Tetrahydrofolate => Ammonia + 5,10-Methylenetetrahydrofolate. Glycine + Tetrahydrofolate + NAD+ <=> 5,10-Methylenetetrahydrofolate + Ammonia + CO2 + NADH + H+ (R01221, EC 1.4.1.27). Catalysed by glycine cleavage system P protein (glycine dehydrogenase): gcvP; dihydrolipoyl dehydrogenase: lpdA; glycine cleavage system T protein (aminomethyltransferase): gcvT; glycine cleavage system H protein: gcvH (H9X71_11095).

Further reactions
  Links Enzyme N6-(dihydrolipoyl)lysine + 2-Methylpropanoyl-CoA and [Dihydrolipoyllysine-residue (2-methylpropanoyl)transferase] S-(2-methylpropanoyl)dihydrolipoyllysine. 2-Methylpropanoyl-CoA + Enzyme N6-(dihydrolipoyl)lysine <=> CoA + [Dihydrolipoyllysine-residue (2-methylpropanoyl)transferase] S-(2-methylpropanoyl)dihydrolipoyllysine (R02662, EC 2.3.1.168). Catalysed by 2-oxoisovalerate dehydrogenase E2 component (dihydrolipoyl transacylase): H9X71_14615.
  Links Enzyme N6-(dihydrolipoyl)lysine + (S)-2-Methylbutanoyl-CoA and [Dihydrolipoyllysine-residue (2-methylpropanoyl)transferase] S-(2-methylbutanoyl)dihydrolipoyllysine. (S)-2-Methylbutanoyl-CoA + Enzyme N6-(dihydrolipoyl)lysine <=> CoA + [Dihydrolipoyllysine-residue (2-methylpropanoyl)transferase] S-(2-methylbutanoyl)dihydrolipoyllysine (R03174, EC 2.3.1.168). Catalysed by 2-oxoisovalerate dehydrogenase E2 component (dihydrolipoyl transacylase): H9X71_14615.
  Links Enzyme N6-(dihydrolipoyl)lysine + 3-Methylbutanoyl-CoA and [Dihydrolipoyllysine-residue (2-methylpropanoyl)transferase] S-(3-methylbutanoyl)dihydrolipoyllysine. 3-Methylbutanoyl-CoA + Enzyme N6-(dihydrolipoyl)lysine <=> CoA + [Dihydrolipoyllysine-residue (2-methylpropanoyl)transferase] S-(3-methylbutanoyl)dihydrolipoyllysine (R04097, EC 2.3.1.168). Catalysed by 2-oxoisovalerate dehydrogenase E2 component (dihydrolipoyl transacylase): H9X71_14615.
  2-Oxoglutarate + Thiamin diphosphate => 3-Carboxy-1-hydroxypropyl-ThPP. 2-Oxoglutarate + Thiamin diphosphate <=> 3-Carboxy-1-hydroxypropyl-ThPP + CO2 (R00621, EC 1.2.4.2). Catalysed by multifunctional 2-oxoglutarate metabolism enzyme: H9X71_06270.
  3-Carboxy-1-hydroxypropyl-ThPP + Enzyme N6-(lipoyl)lysine <=> [Dihydrolipoyllysine-residue succinyltransferase] S-succinyldihydrolipoyllysine + Thiamin diphosphate (R03316, EC 1.2.4.2). Catalysed by multifunctional 2-oxoglutarate metabolism enzyme: H9X71_06270.
  Links Thiamin diphosphate + 3-Methyl-2-oxobutanoic acid and 2-Methyl-1-hydroxypropyl-ThPP. 3-Methyl-2-oxobutanoic acid + Thiamin diphosphate <=> 2-Methyl-1-hydroxypropyl-ThPP + CO2 (R07599, EC 1.2.4.4). Catalysed by 2-oxoisovalerate dehydrogenase E1 component subunit alpha: H9X71_14625; 2-oxoisovalerate dehydrogenase E1 component subunit beta: H9X71_14620.
  Links 2-Methyl-1-hydroxypropyl-ThPP + Enzyme N6-(lipoyl)lysine and Thiamin diphosphate + [Dihydrolipoyllysine-residue (2-methylpropanoyl)transferase] S-(2-methylpropanoyl)dihydrolipoyllysine. 2-Methyl-1-hydroxypropyl-ThPP + Enzyme N6-(lipoyl)lysine <=> [Dihydrolipoyllysine-residue (2-methylpropanoyl)transferase] S-(2-methylpropanoyl)dihydrolipoyllysine + Thiamin diphosphate (R07600, EC 1.2.4.4). Catalysed by 2-oxoisovalerate dehydrogenase E1 component subunit alpha: H9X71_14625; 2-oxoisovalerate dehydrogenase E1 component subunit beta: H9X71_14620.
  Links Thiamin diphosphate + 4-Methyl-2-oxopentanoate and 3-Methyl-1-hydroxybutyl-ThPP. 4-Methyl-2-oxopentanoate + Thiamin diphosphate <=> 3-Methyl-1-hydroxybutyl-ThPP + CO2 (R07601, EC 1.2.4.4). Catalysed by 2-oxoisovalerate dehydrogenase E1 component subunit alpha: H9X71_14625; 2-oxoisovalerate dehydrogenase E1 component subunit beta: H9X71_14620.
  Links 3-Methyl-1-hydroxybutyl-ThPP + Enzyme N6-(lipoyl)lysine and Thiamin diphosphate + [Dihydrolipoyllysine-residue (2-methylpropanoyl)transferase] S-(3-methylbutanoyl)dihydrolipoyllysine. 3-Methyl-1-hydroxybutyl-ThPP + Enzyme N6-(lipoyl)lysine <=> [Dihydrolipoyllysine-residue (2-methylpropanoyl)transferase] S-(3-methylbutanoyl)dihydrolipoyllysine + Thiamin diphosphate (R07602, EC 1.2.4.4). Catalysed by 2-oxoisovalerate dehydrogenase E1 component subunit alpha: H9X71_14625; 2-oxoisovalerate dehydrogenase E1 component subunit beta: H9X71_14620.
  Links Thiamin diphosphate + (S)-3-Methyl-2-oxopentanoic acid and 2-Methyl-1-hydroxybutyl-ThPP. (S)-3-Methyl-2-oxopentanoic acid + Thiamin diphosphate <=> 2-Methyl-1-hydroxybutyl-ThPP + CO2 (R07603, EC 1.2.4.4). Catalysed by 2-oxoisovalerate dehydrogenase E1 component subunit alpha: H9X71_14625; 2-oxoisovalerate dehydrogenase E1 component subunit beta: H9X71_14620.
  Links 2-Methyl-1-hydroxybutyl-ThPP + Enzyme N6-(lipoyl)lysine and Thiamin diphosphate + [Dihydrolipoyllysine-residue (2-methylpropanoyl)transferase] S-(2-methylbutanoyl)dihydrolipoyllysine. 2-Methyl-1-hydroxybutyl-ThPP + Enzyme N6-(lipoyl)lysine <=> [Dihydrolipoyllysine-residue (2-methylpropanoyl)transferase] S-(2-methylbutanoyl)dihydrolipoyllysine + Thiamin diphosphate (R07604, EC 1.2.4.4). Catalysed by 2-oxoisovalerate dehydrogenase E1 component subunit alpha: H9X71_14625; 2-oxoisovalerate dehydrogenase E1 component subunit beta: H9X71_14620.
  [Dihydrolipoyllysine-residue succinyltransferase] S-succinyldihydrolipoyllysine => Succinyl-CoA + Enzyme N6-(dihydrolipoyl)lysine. Succinyl-CoA + Enzyme N6-(dihydrolipoyl)lysine <=> CoA + [Dihydrolipoyllysine-residue succinyltransferase] S-succinyldihydrolipoyllysine (R02570, EC 2.3.1.61). Catalysed by multifunctional 2-oxoglutarate metabolism enzyme: H9X71_06270.
  (R)-Lipoate => Lipoyl-AMP. ATP + (R)-Lipoate <=> Diphosphate + Lipoyl-AMP (R07770, EC 6.3.1.20). Catalysed by lipoate---protein ligase: H9X71_02215.
  Octanoic acid => [Lipoyl-carrier protein E2]-N6-octanoyl-L-lysine. ATP + Octanoic acid + Lipoyl-carrier protein E2 <=> [Lipoyl-carrier protein E2]-N6-octanoyl-L-lysine + AMP + Diphosphate (R12429, EC 6.3.1.20). Catalysed by lipoate---protein ligase: H9X71_02215.
  (R)-Lipoate => Lipoylprotein. ATP + (R)-Lipoate + Glycine cleavage system H <=> Lipoylprotein + AMP + Diphosphate (R12433, EC 6.3.1.20). Catalysed by lipoate---protein ligase: H9X71_02215.
  Dihydrolipoate => Dihydrolipoyl-AMP. ATP + Dihydrolipoate <=> Dihydrolipoyl-AMP + Diphosphate (R12434). Catalysed by lipoate---protein ligase: H9X71_02215.
  (R)-Lipoate => Enzyme N6-(lipoyl)lysine. ATP + (R)-Lipoate + Lipoyl-carrier protein E2 <=> Enzyme N6-(lipoyl)lysine + AMP + Diphosphate (R12449, EC 6.3.1.20). Catalysed by lipoate---protein ligase: H9X71_02215.

This pathway is Lipoic acid metabolism - Clavibacter zhangzhiyongii.
KEGG pathway czh00785
Class: Metabolism > Metabolism of cofactors and vitamins

Modules complete in this genome
  Glycine cleavage system (M00621)
  Pyruvate oxidation, pyruvate => acetyl-CoA (M00307)
  Lipoic acid biosynthesis, plants and bacteria, octanoyl-ACP => dihydrolipoyl-E2/H (M00881)
